C5-Branched dibasic acid metabolism - Aliisedimentitalea scapharcae
KEGG pathway asca00660
Organism: Aliisedimentitalea scapharcae (Prokaryotes > Bacteria > Alphaproteobacteria > Aliisedimentitalea)
Genes are placed on KEGG's reference pathway by orthology. The organism may not use every step.
Class: Metabolism > Carbohydrate metabolism

Isoleucine biosynthesis, pyruvate => 2-oxobutanoate (module M00535, partly present):
Step 1: Pyruvate => (R)-2-Methylmalate. Reaction R07399. No gene is listed for this step.
Step 2: (R)-2-Methylmalate <=> 2-Methylmaleate. (R)-2-Methylmalate <=> 2-Methylmaleate + H2O (R03896, EC 4.2.1.35). Catalysed by 3-isopropylmalate/(R)-2-methylmalate dehydratase large subunit: leuC (QEZ52_18325); 3-isopropylmalate/(R)-2-methylmalate dehydratase small subunit: leuD (QEZ52_18335).
Step 3: 2-Methylmaleate <=> D-erythro-3-Methylmalate. 2-Methylmaleate + H2O <=> D-erythro-3-Methylmalate (R03898, EC 4.2.1.35). Catalysed by 3-isopropylmalate/(R)-2-methylmalate dehydratase large subunit: leuC; 3-isopropylmalate/(R)-2-methylmalate dehydratase small subunit: leuD.
Step 4: D-erythro-3-Methylmalate <=> 2-Oxobutanoate. 2-Oxobutanoate + CO2 + NADH + H+ <=> D-erythro-3-Methylmalate + NAD+ (R00994, EC 1.1.1.85). Catalysed by 3-isopropylmalate dehydrogenase: leuB (QEZ52_05445), leuB (QEZ52_08980), leuB (QEZ52_18360).

Further reactions:
Pyruvate => (S)-2-Acetolactate. (S)-2-Acetolactate + CO2 <=> 2 Pyruvate (R00226, EC 2.2.1.6). Catalysed by acetolactate synthase I/II/III large subunit: QEZ52_13760, QEZ52_15260, QEZ52_17240, QEZ52_22265; acetolactate synthase I/III small subunit: ilvN (QEZ52_13765).
L-threo-3-Methylaspartate <=> L-Glutamate (R00262, EC 5.4.99.1). Catalysed by methylaspartate mutase sigma subunit: glmS (QEZ52_21485).
Propanoyl-CoA + Glyoxylate <=> L-erythro-3-Methylmalyl-CoA (R00934, EC 4.1.3.24). Catalysed by malyl-CoA/(S)-citramalyl-CoA lyase: QEZ52_04645, QEZ52_19035.
L-erythro-3-Methylmalyl-CoA <=> 2-Methylfumaryl-CoA. L-erythro-3-Methylmalyl-CoA <=> 2-Methylfumaryl-CoA + H2O (R05076, EC 4.2.1.148). Catalysed by 2-methylfumaryl-CoA hydratase: QEZ52_05245.
Itaconate <=> Itaconyl-CoA. ATP + Itaconate + CoA <=> ADP + Orthophosphate + Itaconyl-CoA (R02404, EC 6.2.1.5). Catalysed by succinyl-CoA synthetase alpha subunit: sucD (QEZ52_05200); succinyl-CoA synthetase beta subunit: sucC (QEZ52_05210).
(3S)-Citramalyl-CoA <=> Pyruvate. (3S)-Citramalyl-CoA <=> Acetyl-CoA + Pyruvate (R00237, EC 4.1.3.25). Catalysed by malyl-CoA/(S)-citramalyl-CoA lyase: QEZ52_04645, QEZ52_19035.
